# RNA processing > RNA 5'-end capping

Organism: Gossypium hirsutum
Source: MapMan bin assignment (PLAZA 5.0)

RNA processing > RNA 5'-end capping > mRNA capping enzyme (9):
- Gohir.A01G225100
- Gohir.A04G088150
- Gohir.A06G052600
- Gohir.A09G053033
- Gohir.A11G328600
- Gohir.D01G214700
- Gohir.D04G128500
- Gohir.D06G051600
- Gohir.D11G347600

RNA processing > RNA 5'-end capping > mRNA cap methyltransferase (7):
Gohir.A01G072200, Gohir.A10G199300, Gohir.A13G142800, Gohir.D01G059000, Gohir.D10G131700, Gohir.D10G207400, Gohir.D13G147400

RNA processing > RNA 5'-end capping > CBP80-CBP20 mRNA Cap-Binding complex (CBC) (4):
- Gohir.A03G154800
- Gohir.A13G217400
- Gohir.D02G177800
- Gohir.D13G221000

Identifier: 16.1
Parent bin: RNA processing
Child terms with annotated genes: RNA processing > RNA 5'-end capping > mRNA capping enzyme (9); RNA processing > RNA 5'-end capping > mRNA cap methyltransferase (7); RNA processing > RNA 5'-end capping > CBP80-CBP20 mRNA Cap-Binding complex (CBC) (4)
